Organism: Penicillium freii. Proteins placed by automatic annotation (unreviewed entries).

Member: diacylglycerol O-acyltransferase (EC 2.3.1.20). Genes: ACN42_g8620 (A0A117NM34)
  an acyl-CoA + a 1,2-diacyl-sn-glycerol = a triacyl-sn-glycerol + CoA [RHEA:10868]

Pathway: triacylglycerol biosynthesis (glycerolipid metabolism) in Penicillium freii.
